Organism: Yersinia thracica. Proteins placed by automatic annotation (unreviewed entries).

Sub-pathway: sn-glycerol 3-phosphate from glycerol
Step 1 of 1: glycerol kinase (EC 2.7.1.30). Genes: glpK (ERS008472_02582, A0A0T9PYY3)
  glycerol + ATP = sn-glycerol 3-phosphate + ADP + H(+) [RHEA:21644]

Sub-pathway: glycerone phosphate from sn-glycerol 3-phosphate (anaerobic route)
Step 1 of 1: glycerol-3-phosphate dehydrogenase (EC 1.1.5.3). Genes: glpB (ERS008472_02858, A0A0T9Q6H1), glpA (ERS008472_02859, A0A0T9Q7K6)
  a quinone + sn-glycerol 3-phosphate = dihydroxyacetone phosphate + a quinol [RHEA:18977]

Pathway: glycerol degradation via glycerol kinase pathway (polyol metabolism) in Yersinia thracica.
